L-phenylalanine degradation in Bradyrhizobium betae

Class: Amino-acid degradation. Proteins placed by automatic annotation (unreviewed entries).

Sub-pathway: acetoacetate and fumarate from L-phenylalanine
Step 4 of 6: homogentisate 1,2-dioxygenase (EC 1.13.11.5). Genes: hmgA (B5V03_30110, A0A4Q1UQH6)
  homogentisate + O2 = 4-maleylacetoacetate + H(+) [RHEA:15449]

Not placed at a step:
Other members. Genes: B5V03_30105 (A0A4Q1URX3)
